Carbohydrate-active enzymes of one genome, by CAZy family (locus or protein name [GenBank protein]).
Glycoside Hydrolases (GH) in 5 proteins; GlycosylTransferases (GT) in 5 proteins; Carbohydrate-Binding Modules (CBM) in 7 proteins

GH23 (1): KEA26_00205 [QUJ42080.1]
GH23+CBM50+CBM50 (1): KEA26_03110 [QUJ41684.1]
GH57 (2): KEA26_00755 [QUJ42177.1]; KEA26_01775 [QUJ42349.1]
GH63 (1): KEA26_04615 [QUJ41948.1]
GT26 (1): KEA26_01405 [QUJ42287.1]
GT28 (1): KEA26_02600 (MurG) [QUJ42492.1]
GT51 (1): KEA26_03535 [QUJ41754.1]
GT119 (2): KEA26_02480 (RodA) [QUJ42475.1]; KEA26_01920 (FtsW) [QUJ42375.1]
CBM50 (4): KEA26_01310 [QUJ42272.1]; KEA26_03540 [QUJ42545.1]; KEA26_00795 [QUJ42185.1]; KEA26_00200 [QUJ42079.1]
CBM50+CBM50 (2): KEA26_02195 [QUJ42426.1]; KEA26_04295 [QUJ41894.1]

Together, these records describe Treponema pallidum Italy8PLe.